Organism: Thermodesulfobium narugense DSM 14796. Proteins placed by automatic annotation (unreviewed entries).

Sub-pathway: D-glyceraldehyde 3-phosphate and beta-D-fructose 6-phosphate from D-ribose 5-phosphate and D-xylulose 5-phosphate (non-oxidative stage)
Step 2 of 3: transaldolase (EC 2.2.1.2). Genes: tal (Thena_0422, M1E7M6)
  D-sedoheptulose 7-phosphate + D-glyceraldehyde 3-phosphate = D-erythrose 4-phosphate + beta-D-fructose 6-phosphate [RHEA:17053]

Pathway: pentose phosphate pathway (carbohydrate degradation) in Thermodesulfobium narugense DSM 14796.
